A KEGG organism pathway
Organism: Serratia surfactantfaciens (Prokaryotes > Bacteria > Enterobacteria > Serratia)
The steps and any description are KEGG's general ones. This genome's genes are matched to them by orthology.
Only part of this genome's gene assignments is listed here.

Reactions
* L-Alanine => L-Alanyl-tRNA. ATP + L-Alanine + tRNA(Ala) <=> AMP + Diphosphate + L-Alanyl-tRNA (R03038, EC 6.1.1.7). Catalysed by alanyl-tRNA synthetase: ATE40_000780.
* L-Cysteine => L-Cysteinyl-tRNA(Cys). ATP + L-Cysteine + tRNA(Cys) <=> AMP + Diphosphate + L-Cysteinyl-tRNA(Cys) (R03650, EC 6.1.1.16). Catalysed by cysteinyl-tRNA synthetase: ATE40_002385.
* L-Glutamine => Glutaminyl-tRNA. ATP + L-Glutamine + tRNA(Gln) <=> AMP + Diphosphate + Glutaminyl-tRNA (R03652, EC 6.1.1.18). Catalysed by glutaminyl-tRNA synthetase: ATE40_002725.
* Glycine => Glycyl-tRNA(Gly). ATP + Glycine + tRNA(Gly) <=> AMP + Diphosphate + Glycyl-tRNA(Gly) (R03654, EC 6.1.1.14). Catalysed by glycyl-tRNA synthetase alpha chain: ATE40_021015.
* L-Leucine => L-Leucyl-tRNA. ATP + L-Leucine + tRNA(Leu) <=> AMP + Diphosphate + L-Leucyl-tRNA (R03657, EC 6.1.1.4). Catalysed by leucyl-tRNA synthetase: ATE40_002585.
* L-Lysine => L-Lysyl-tRNA. ATP + L-Lysine + tRNA(Lys) <=> AMP + Diphosphate + L-Lysyl-tRNA (R03658, EC 6.1.1.6). Catalysed by lysyl-tRNA synthetase, class II: ATE40_016685.
* L-Methionine => L-Methionyl-tRNA. ATP + L-Methionine + tRNA(Met) <=> AMP + Diphosphate + L-Methionyl-tRNA (R03659, EC 6.1.1.10). Catalysed by methionyl-tRNA synthetase: metG (ATE40_004560).
* L-Proline => L-Prolyl-tRNA(Pro). ATP + L-Proline + tRNA(Pro) <=> AMP + Diphosphate + L-Prolyl-tRNA(Pro) (R03661, EC 6.1.1.15). Catalysed by prolyl-tRNA synthetase: ATE40_016065.
* L-Seryl-tRNA(Sec) => L-Selenocysteinyl-tRNA(Sec). L-Seryl-tRNA(Sec) + Selenophosphoric acid <=> L-Selenocysteinyl-tRNA(Sec) + Orthophosphate (R08219, EC 2.9.1.1). Catalysed by L-seryl-tRNA(Ser) seleniumtransferase: ATE40_018230.

Other genes on the map
* ATE40_016025: tRNA-Ile [K14227]
* ATE40_017470: tRNA-Phe [K14231]
* ATE40_013300: tRNA-Pro [K14232]

Name of this pathway: Aminoacyl-tRNA biosynthesis - Serratia surfactantfaciens
KEGG pathway ssur00970
Class: Genetic Information Processing > Translation
